Staphylococcus aureus MOZ66

Carbohydrate-active enzymes of this genome, by CAZy family (locus or protein name [GenBank protein]).
Taxonomy ID: 1280
Lineage: cellular organisms; Bacteria; Bacillati; Bacillota; Bacilli; Caryophanales; Staphylococcaceae; Staphylococcus
Glycoside Hydrolases (GH) in 14 proteins; GlycosylTransferases (GT) in 22 proteins; Polysaccharide Lyases (PL) in 1 proteins; Carbohydrate Esterases (CE) in 2 proteins; Carbohydrate-Binding Modules (CBM) in 6 proteins

GH1 (2): DD548_03270 (LacG) [AXP51375.1]; DD548_01145 [AXP50977.1]
GH13 (2): DD548_12900 (TreC) [AXP53124.1]; DD548_07645 [AXP52144.1]
GH32 (1): DD548_04150 [AXP51531.1]
GH73 (5): DD548_14545 [AXP53428.1]; DD548_06255 [AXP51882.1]; DD548_05420 [AXP51767.1]; DD548_10145 [AXP52621.1]; DD548_02655 [AXP53518.1]
GH170 (1): DD548_00765 [AXP53505.1]
GHnc (3): DD548_04640 [AXP51622.1]; DD548_14110 [AXP53344.1]; DD548_03820 [AXP51473.1]
GT2 (5): DD548_11860 [AXP52949.1]; DD548_14655 (PgaC) [AXP53450.1]; DD548_14080 [AXP53339.1]; DD548_11525 [AXP52884.1]; DD548_01100 [AXP50969.1]
GT4 (8): DD548_12305 [AXP53029.1]; DD548_12300 [AXP53028.1]; DD548_00440 [AXP50845.1]; DD548_14565 (GtfA) [AXP53432.1]; DD548_10240 [AXP52640.1]; DD548_00615 [AXP50879.1]; DD548_07915 (BshA) [AXP52196.1]; DD548_00600 [AXP50876.1]
GT8 (1): DD548_14560 (GtfB) [AXP53431.1]
GT26 (1): DD548_11880 [AXP52953.1]
GT28 (2): DD548_10355 [AXP52659.1]; DD548_08125 [AXP52236.1]
GT51 (3): DD548_06510 [AXP51929.1]; DD548_05465 [AXP51775.1]; DD548_07955 [AXP52204.1]
GT119 (2): DD548_09830 [AXP52559.1]; DD548_03890 [AXP51486.1]
PL8 (1): DD548_03195 [AXP51360.1]
CE4 (1): DD548_14665 (IcaB) [AXP53452.1]
CE9 (1): DD548_11540 (NagA) [AXP52887.1]
CBM50 (4): DD548_11230 [AXP52826.1]; DD548_09110 [AXP52423.1]; DD548_07785 (EbpS) [AXP52172.1]; DD548_00330 [AXP50825.1]
CBM50+CBM50 (1): DD548_11730 [AXP52923.1]
CBM50+CBM50+CBM50 (1): DD548_12955 [AXP53134.1]